Protein modification > targeting peptide maturation > plastid > carboxy-terminal processing peptidase (CtpA)
Tarenaya hassleriana, MapMan bin assignment (PLAZA 5.0)

Identifier: 18.11.3.3
Parent bin: Protein modification > targeting peptide maturation > plastid

Genes assigned to this bin (3):
- THA.LOC104812839
- THA.LOC104819007
- THA.LOC104826103
